Flagellar assembly - Thauera sinica
KEGG pathway thk02040
Organism: Thauera sinica (Prokaryotes > Bacteria > Betaproteobacteria > Thauera)
Projected from a reference pathway through KEGG orthologs, so not all of it need apply to this organism.
Class: Cellular Processes > Cell motility

Genes:
  CCZ27_05245: flagellar hook-basal body complex protein FliE [K02408]
  CCZ27_05230: flagellar M-ring protein FliF [K02409]
  CCZ27_05225: flagellar motor switch protein FliG [K02410]
  CCZ27_05220: flagellar assembly protein FliH [K02411]
  fliI (CCZ27_05215): flagellar protein export ATPase FliI [K02412; EC 7.4.2.8]
  fliJ (CCZ27_05210): flagellar export protein FliJ [K02413]
  CCZ27_05205: flagellar hook-length control protein [K02414]
  CCZ27_05200: flagellar basal body protein FliL [K02415]
  CCZ27_05195: flagellar motor switch protein FliM [K02416]
  CCZ27_05190: flagellar motor switch protein FliN [K02417]
  fliO (CCZ27_05185): flagellar biosynthetic protein FliO [K02418]
  fliP (CCZ27_05180): flagellar biosynthetic protein FliP [K02419]
  fliQ (CCZ27_05175): flagellar biosynthetic protein FliQ [K02420]
  fliR (CCZ27_05170): flagellar biosynthetic protein FliR [K02421]
  flhA (CCZ27_05035): flagellar biosynthesis protein FlhA [K02400]
  CCZ27_05030: flagellar biosynthetic protein FlhB [K02401]
  flgB (CCZ27_05110): flagellar basal body rod protein FlgB [K02387]
  flgC (CCZ27_05115): flagellar basal body rod protein FlgC [K02388]
  CCZ27_05120: flagellar biosynthesis protein FlgD [K02389]
  CCZ27_05125: flagellar basal body protein FlaE [K02390]
  flgF (CCZ27_05130): flagellar basal-body rod protein FlgF [K02391]
  flgG (CCZ27_05135): flagellar basal-body rod protein FlgG [K02392]
  CCZ27_05140: flagellar biosynthesis protein FlgH [K02393]
  CCZ27_05145: flagellar biosynthesis protein FlgI [K02394]
  flgJ (CCZ27_05150): flagellar assembly peptidoglycan hydrolase FlgJ [K02395]
  CCZ27_05155: flagellar hook-associated protein FlgK [K02396]
  flgL (CCZ27_05160): flagellar hook-associated protein 3 [K02397]
  CCZ27_05295: flagellin FliC [K02406]
  CCZ27_05285: flagellar hook-associated protein [K02407]
  fliS (CCZ27_05280): flagellar export chaperone FliS [K02422]
  CCZ27_05275: flagellar protein FliT [K02423]
  motC (CCZ27_05055): flagellar motor protein [K02556]
  motA (CCZ27_12400): flagellar motor stator protein MotA [K02556]
  CCZ27_05060: flagellar motor protein MotD [K02557]
  CCZ27_12395: motility protein MotB [K02557]
  flgM (CCZ27_05100): flagellar biosynthesis anti-sigma factor FlgM [K02398]
  CCZ27_05095: flagellar protein FlgN [K02399]
  CCZ27_02980: RNA polymerase sigma factor RpoD [K03086]
  CCZ27_12410: flagellar transcriptional regulator FlhD [K02403]
  CCZ27_12405: flagellar transcriptional regulator FlhC [K02402]
  CCZ27_16845: RNA polymerase factor sigma-54 [K03092]
  CCZ27_05240: sigma-54-dependent Fis family transcriptional regulator [K10943]
  CCZ27_05050: RNA polymerase sigma factor FliA [K02405]
